# External stimuli response > carbon dioxide > sensing and signalling

Organism: Carpinus fangiana
Source: MapMan bin assignment (PLAZA 5.0)

External stimuli response > carbon dioxide > sensing and signalling > bicarbonate signal transducer (RHC1) (1):
- Cfa012037

External stimuli response > carbon dioxide > sensing and signalling > signal transducer kinase (HT1) (1):
Cfa000122

External stimuli response > carbon dioxide > sensing and signalling > signal transducer kinase (OST1) (1):
- Cfa005423

External stimuli response > carbon dioxide > sensing and signalling > signal transducer kinase (CBC) (2):
Cfa019100, Cfa007431

Identifier: 26.2.1
Parent bin: External stimuli response > carbon dioxide
Child terms with annotated genes: External stimuli response > carbon dioxide > sensing and signalling > bicarbonate signal transducer (RHC1) (1); External stimuli response > carbon dioxide > sensing and signalling > signal transducer kinase (HT1) (1); External stimuli response > carbon dioxide > sensing and signalling > signal transducer kinase (OST1) (1); External stimuli response > carbon dioxide > sensing and signalling > signal transducer kinase (CBC) (2)
